# External stimuli response > drought

Organism: Panicum hallii
Source: MapMan bin assignment (PLAZA 5.0)

External stimuli response > drought > stomatal closure signalling (2):
Pahal.1G031200, Pahal.1G393800

Identifier: 26.5
Parent bin: External stimuli response
Child terms with annotated genes: External stimuli response > drought > stomatal closure signalling (2)
